A KEGG organism pathway
Organism: Flavobacterium psychrophilum CSF259-93 (Prokaryotes > Bacteria > Bacteroidota > Flavobacterium)
Genes are placed on KEGG's reference pathway by orthology. The organism may not use every step.

Reaction sequence 1
(1) Chorismate => Anthranilate. Chorismate + Ammonia <=> Anthranilate + Pyruvate + H2O (R00985, EC 4.1.3.27). Catalysed by anthranilate synthase component I: FPSM_01825; anthranilate synthase component II: FPSM_01826. Alternatively: Chorismate + L-Glutamine <=> Anthranilate + Pyruvate + L-Glutamate (R00986, EC 4.1.3.27). Catalysed by anthranilate synthase component I: FPSM_01825; anthranilate synthase component II: FPSM_01826.
(2) Anthranilate <=> N-(5-Phospho-D-ribosyl)anthranilate. N-(5-Phospho-D-ribosyl)anthranilate + Diphosphate <=> Anthranilate + 5-Phospho-alpha-D-ribose 1-diphosphate (R01073, EC 2.4.2.18). Catalysed by anthranilate phosphoribosyltransferase: FPSM_01827.
(3) N-(5-Phospho-D-ribosyl)anthranilate <=> 1-(2-Carboxyphenylamino)-1-deoxy-D-ribulose 5-phosphate (R03509, EC 5.3.1.24). Catalysed by phosphoribosylanthranilate isomerase: FPSM_01829.
(4) 1-(2-Carboxyphenylamino)-1-deoxy-D-ribulose 5-phosphate <=> Indoleglycerol phosphate. 1-(2-Carboxyphenylamino)-1-deoxy-D-ribulose 5-phosphate <=> Indoleglycerol phosphate + CO2 + H2O (R03508, EC 4.1.1.48). Catalysed by indole-3-glycerol phosphate synthase: FPSM_01828.
(5) Indoleglycerol phosphate <=> L-Tryptophan. L-Serine + Indoleglycerol phosphate <=> L-Tryptophan + D-Glyceraldehyde 3-phosphate + H2O (R02722, EC 4.2.1.20). Catalysed by tryptophan synthase alpha chain: FPSM_01832; tryptophan synthase beta chain: FPSM_01830.

Reaction sequence 2 (genes listed for only part of it)
(1) Phosphoenolpyruvate + D-Erythrose 4-phosphate => 2-Dehydro-3-deoxy-D-arabino-heptonate 7-phosphate. Reaction R01826. No gene is listed for this step.
(2) 2-Dehydro-3-deoxy-D-arabino-heptonate 7-phosphate => 3-Dehydroquinate. 2-Dehydro-3-deoxy-D-arabino-heptonate 7-phosphate <=> 3-Dehydroquinate + Orthophosphate (R03083, EC 4.2.3.4). Catalysed by 3-dehydroquinate synthase: FPSM_01099.
(3) 3-Dehydroquinate <=> 3-Dehydroshikimate. 3-Dehydroquinate <=> 3-Dehydroshikimate + H2O (R03084, EC 4.2.1.10). Catalysed by 3-dehydroquinate dehydratase II: FPSM_00775.
(4) 3-Dehydroshikimate <=> Shikimate. Reaction R02413. No gene is listed for this step.
(5) Shikimate => Shikimate 3-phosphate. ATP + Shikimate <=> ADP + Shikimate 3-phosphate (R02412, EC 2.7.1.71). Catalysed by shikimate kinase: FPSM_01913.
(6) Shikimate 3-phosphate <=> 5-O-(1-Carboxyvinyl)-3-phosphoshikimate. Phosphoenolpyruvate + Shikimate 3-phosphate <=> Orthophosphate + 5-O-(1-Carboxyvinyl)-3-phosphoshikimate (R03460, EC 2.5.1.19). Catalysed by 3-phosphoshikimate 1-carboxyvinyltransferase: FPSM_00266.
(7) 5-O-(1-Carboxyvinyl)-3-phosphoshikimate => Chorismate. 5-O-(1-Carboxyvinyl)-3-phosphoshikimate <=> Chorismate + Orthophosphate (R01714, EC 4.2.3.5). Catalysed by chorismate synthase: FPSM_01552.

Reaction sequence 3
(1) Chorismate <=> Prephenate (R01715, EC 5.4.99.5). Catalysed by chorismate mutase: FPSM_00276.
(2) Prephenate => Phenylpyruvate. Prephenate <=> Phenylpyruvate + H2O + CO2 (R01373, EC 4.2.1.51). Catalysed by prephenate dehydratase: FPSM_00278.
(3) Phenylpyruvate <=> L-Phenylalanine. L-Phenylalanine + 2-Oxoglutarate <=> Phenylpyruvate + L-Glutamate (R00694, EC 2.6.1.1, 2.6.1.9). Catalysed by aspartate aminotransferase: FPSM_00449, FPSM_01111; histidinol-phosphate aminotransferase: FPSM_01358.

Further reactions
* 3-(4-Hydroxyphenyl)pyruvate <=> L-Tyrosine. L-Tyrosine + 2-Oxoglutarate <=> 3-(4-Hydroxyphenyl)pyruvate + L-Glutamate (R00734, EC 2.6.1.1, 2.6.1.9). Catalysed by aspartate aminotransferase: FPSM_00449, FPSM_01111; histidinol-phosphate aminotransferase: FPSM_01358.
* L-Arogenate => L-Phenylalanine. L-Arogenate <=> L-Phenylalanine + H2O + CO2 (R00691, EC 4.2.1.51). Catalysed by prephenate dehydratase: FPSM_00278.
* Indoleglycerol phosphate <=> Indole. Indoleglycerol phosphate <=> Indole + D-Glyceraldehyde 3-phosphate (R02340, EC 4.2.1.20). Catalysed by tryptophan synthase alpha chain: FPSM_01832; tryptophan synthase beta chain: FPSM_01830.
* Indole => L-Tryptophan. L-Serine + Indole <=> L-Tryptophan + H2O (R00674, EC 4.2.1.20). Catalysed by tryptophan synthase alpha chain: FPSM_01832; tryptophan synthase beta chain: FPSM_01830.
* L-Phenylalanine => L-Tyrosine. Tetrahydrobiopterin + L-Phenylalanine + Oxygen <=> Dihydrobiopterin + L-Tyrosine + H2O (R01795, EC 1.14.16.1). Catalysed by phenylalanine-4-hydroxylase: FPSM_00841.

Compounds on the reference map, across all species
Phosphoenolpyruvate; L-Tryptophan; L-Phenylalanine; L-Tyrosine; Anthranilate; 5-Phospho-alpha-D-ribose 1-diphosphate; Phenylpyruvate; 3,4-Dihydroxybenzoate; Chorismate; Prephenate; D-Erythrose 4-phosphate; Quinate; D-Fructose 1,6-bisphosphate; L-Aspartate 4-semialdehyde; Indole; Shikimate; 3-Hydroxybenzoate; L-Arogenate; 3-Dehydroquinate; D-Fructose 1-phosphate; 3-(4-Hydroxyphenyl)pyruvate; 5-O-(1-Carboxyvinyl)-3-phosphoshikimate; 1-(2-Carboxyphenylamino)-1-deoxy-D-ribulose 5-phosphate; 3-Dehydroshikimate; Shikimate 3-phosphate; Indoleglycerol phosphate; N-(5-Phospho-D-ribosyl)anthranilate; 2-Dehydro-3-deoxy-D-arabino-heptonate 7-phosphate; 6-Deoxy-5-ketofructose 1-phosphate; 2-Amino-3,7-dideoxy-D-threo-hept-6-ulosonic acid; L-Homophenylalanine; 2-Oxo-4-phenylbutyric acid; 2-Benzylmalic acid; 3-Benzylmalic acid; (4R,5R)-4,5-Dihydroxycyclohexa-1(6),2-diene-1-carboxylate

This pathway is Phenylalanine, tyrosine and tryptophan biosynthesis - Flavobacterium psychrophilum CSF259-93.
KEGG pathway fpc00400
Class: Metabolism > Amino acid metabolism

Modules complete in this genome
* Tryptophan biosynthesis, chorismate => tryptophan (M00023)

Related pathways
* Glycolysis / Gluconeogenesis; Pentose phosphate pathway; Ubiquinone and other terpenoid-quinone biosynthesis; Tyrosine metabolism; Phenylalanine metabolism; Benzoate degradation; Tryptophan metabolism; Carbon fixation by Calvin cycle; Folate biosynthesis
